Organism: TM7 phylum oral taxon 952 TM7x, genome GCA_005697395.1 (Other_Bacteria); 4 of 7 orthologous groups of one pathway present.

- NrdD, Anaerobic ribonucleoside-triphosphate reductase (COG1328; EC 1.1.98.6): FBF38_03580 (QCT41823.1, 709 aa)
- Dcd, dCTP deaminase (COG0717; EC 3.5.4.13): FBF38_02075 (QCT41559.1, 239 aa)
- ThyA, Thymidylate synthase (COG0207; EC 2.1.1.45): FBF38_02085 (QCT41561.1, 312 aa)
- Tmk, Thymidylate kinase (COG0125; EC 2.7.4.9): FBF38_02065 (QCT41557.1, 235 aa)
Not found in this genome: Dut (COG0756), Dut2 (COG4508), ThyX (COG1351)

Pathway or system: Thymidylate biosynthesis.
